Organism: Sus scrofa
Source: Rat Genome Database Pathway Ontology annotations
Evidence codes: ISO sequence orthology

Genes annotated directly (6):
- CASP10 (caspase 10): ISO PMID:17082813
- CASP3 (caspase 3): ISO PMID:17082813
- CASP7 (caspase 7): ISO PMID:17082813
- CASP8 (caspase 8): ISO PMID:17082813
- FAS (Fas cell surface death receptor): ISO PMID:17195944
- FASLG (Fas ligand): ISO PMID:16154149

Further genes annotated to more specific terms (81):
ADAM17, AKT1, BAG4, BID, BIRC2, BTK, CAV1, CFLAR, CHUK, CLTC, CYLD, DAP3, EZR, FADD, FAIM2, IKBKB, IKBKG, LOC100622590, LOC100737977, LOC102165807, MADD, MAP2K3, MAP2K4, MAP2K6, MAP2K7,
MAP3K1, MAP3K3, MAP3K5, MAP3K7, MAP4K2, MAP4K3, MAP4K4, MAP4K5, MAPK1, MAPK10, MAPK11, MAPK14, MAPK3, MAPK8, MAPK9, NFKB1, NRK, NSMAF, PDPK1, PIK3CA, PIK3CB, PIK3CD, PIK3R1, PIK3R2, PIK3R3,
PRKCI, PRKCZ, RACK1, RBCK1, RELA, RFC1, RIPK1, RNF11, RNF31, SHARPIN, SMPD1, SMPD2, SQSTM1, SRC, STAT1, SYK, TAB1, TAB2, TAB3, TAX1BP1, TNF, TNFAIP3, TNFRSF1A, TNFRSF1B, TNFSF10,
TNIK, TRADD, TRAF1, TRAF2, TRAF5, TXN

Pathway: extrinsic apoptotic pathway
The apoptotic pathway involving the death receptors-mediated route of caspase activation. Members of the tumor necrosis superfamily such as the better known Tnf-alpha (Tnf), Fas ligand or Trail elicit apoptosis via receptor-associated adapters.
Identifier: PW:0000106
Parent terms: is a apoptotic cell death pathway
Child terms with annotated genes: tumor necrosis factor mediated signaling pathway (53); FasL mediated signaling pathway (39); Trail mediated signaling pathway (28)
